A KEGG organism pathway
Organism: Nitrobacter winogradskyi (Prokaryotes > Bacteria > Alphaproteobacteria > Nitrobacter)
Projected from a reference pathway through KEGG orthologs, so not all of it need apply to this organism.
Only part of this genome's gene assignments is listed here.

Genes
* Nwi_0197: Heat shock protein Hsp70 [K04043]
* Nwi_2113: chaperonin Cpn60/TCP-1 [K04077; EC 5.6.1.7]
* Nwi_2192: chaperonin Cpn60/TCP-1 [K04077; EC 5.6.1.7]
* Nwi_2574: chaperonin Cpn60/TCP-1 [K04077; EC 5.6.1.7]
* Nwi_2812: Heat shock protein Hsp90 [K04079]
* Nwi_0580: ChaC-like protein [K07232; EC 4.3.2.7]

This pathway is Integrated stress response (ISR) signaling pathway - Nitrobacter winogradskyi.
KEGG pathway nwi04156
Class: Cellular Processes > Cell growth and death
